Pyrimidine biosynthesis in Mycolicibacillus koreensis JCM 19956

Genome GCF_010731835.1 (Actinomycetota); 9 of 10 orthologous groups present.

- PyrB, Asparta (COG0540; Hte carbamoyltransferase, catalytic subunit): G6N11_RS05405 (WP_085302921.1, 317 aa)
- AllB, Dihydroorotase (COG0044; EC 3.5.2.3): G6N11_RS05400 (WP_069391941.1, 433 aa)
- PyrD, Dihydroorotate dehydrogenase (COG0167; EC 1.3.5.2): G6N11_RS03170 (WP_174254725.1, 357 aa)
- PyrE, Orotate phosphoribosyltransferase (COG0461; EC 2.4.2.10): G6N11_RS07410 (WP_163797129.1, 184 aa), G6N11_RS13690 (WP_069390787.1, 179 aa)
- PyrF, Orotidine-5'-phosphate decarboxylase (COG0284; EC 4.1.1.23): G6N11_RS05380 (WP_069391945.1, 269 aa)
- Adk, Adenylate kinase (COG0563; EC 2.7.4.3): G6N11_RS11285 (WP_069392749.1, 181 aa)
- PyrH, Uridylate kinase (COG0528; EC 2.7.4.22): G6N11_RS08485 (WP_069392733.1, 252 aa)
- Ndk, Nucleoside diphosphate kinase (COG0105; EC 2.7.4.6): G6N11_RS01605 (WP_069393446.1, 136 aa)
- PyrG, CTP synthase (UTP-ammonia lyase) (COG0504; EC 6.3.4.2): G6N11_RS00860 (WP_109561828.1, 578 aa)
Not found in this genome: PyrC (COG0418)
